7,8-dihydroneopterin triphosphate biosynthesis in Kangiella spongicola

Class: Cofactor biosynthesis. Proteins placed by automatic annotation (unreviewed entries).

Sub-pathway: 7,8-dihydroneopterin triphosphate from GTP
Step 1 of 1: GTP cyclohydrolase I (EC 3.5.4.16). Genes: folE (DL796_09090, A0A318D0G8)
  GTP + H2O = 7,8-dihydroneopterin 3'-triphosphate + formate + H(+) [RHEA:17473]
